Tetrahydrofolate interconversion in Methanofollis liminatans DSM 4140

Class: One-carbon metabolism. Proteins placed by automatic annotation (unreviewed entries).

Member: glycine hydroxymethyltransferase (EC 2.1.2.1). Genes: glyA (Metli_0602, J0S7P7)
  (6R)-5,10-methylene-5,6,7,8-tetrahydrofolate + glycine + H2O = (6S)-5,6,7,8-tetrahydrofolate + L-serine [RHEA:15481]
Member: methylenetetrahydrofolate dehydrogenase (NADP(+)) (EC 1.5.1.5); methenyltetrahydrofolate cyclohydrolase (EC 3.5.4.9). Genes: folD (Metli_0601, J1ANV1)
  (6R)-5,10-methylene-5,6,7,8-tetrahydrofolate + NADP(+) = (6R)-5,10-methenyltetrahydrofolate + NADPH [RHEA:22812]
  (6R)-5,10-methenyltetrahydrofolate + H2O = (6R)-10-formyltetrahydrofolate + H(+) [RHEA:23700]
